Cell wall organisation > sporopollenin > export > sporopollenin precursor exporter
Aegilops tauschii, MapMan bin assignment (PLAZA 5.0)

Identifier: 21.8.2.1
Parent bin: Cell wall organisation > sporopollenin > export

Genes assigned to this bin (1):
- AET7Gv20927600
